D-Alanine metabolism in Dorea sp. CAG:105 (metagenomic species pangenome msp_0604)
Subsystem of Gut microbiome atlas model msp_0604, a genome-scale metabolic model of Dorea sp. CAG:105 (metagenomic species pangenome msp_0604). It holds 3 reactions.
The model file names no subsystems; reactions are grouped by the subsystem or pathway that their identifiers have in BiGG, VMH, KEGG or MetaCyc, so a group may be only a fragment of its pathway.

- L-Alanine ⇌ D-Alanine in the cytosol. L-Alanine racemase (EC 5.1.1.1), no gene assigned.
- 2-Oxoglutarate + D-Alanine ⇌ Pyruvate + D-Glutamate in the cytosol. D-Alanine:2-oxoglutarate aminotransferase (EC 2.6.1.21), no gene assigned.
- ATP + 2 D-Alanine → ADP + Phosphate + H+ + Ala-Ala in the cytosol. D-AlanineD-Alanine ligase (ADP-forming) (EC 6.3.2.4), no gene assigned.